Inositol phosphate metabolism - Corynebacterium wankanglinii
KEGG pathway cwk00562
Organism: Corynebacterium wankanglinii (Prokaryotes > Bacteria > Actinomycetota > Corynebacterium)
The steps and any description are KEGG's general ones. This genome's genes are matched to them by orthology.
Class: Metabolism > Carbohydrate metabolism

Reactions:
1D-myo-Inositol 3-phosphate => myo-Inositol. 1D-myo-Inositol 3-phosphate + H2O <=> myo-Inositol + Orthophosphate (R01187, EC 3.1.3.25). Catalysed by myo-inositol-1(or 4)-monophosphatase: IA203_08005.
1-Phosphatidyl-D-myo-inositol => Inositol 1-phosphate. 1-Phosphatidyl-D-myo-inositol + H2O <=> Inositol 1-phosphate + 1,2-Diacyl-sn-glycerol (R03332, EC 3.1.4.3). Catalysed by phospholipase C: IA203_09180.
Inositol 1-phosphate => myo-Inositol. Inositol 1-phosphate + H2O <=> myo-Inositol + Orthophosphate (R01185, EC 3.1.3.25). Catalysed by myo-inositol-1(or 4)-monophosphatase: IA203_08005.
Glycerone phosphate => D-Glyceraldehyde 3-phosphate. D-Glyceraldehyde 3-phosphate <=> Glycerone phosphate (R01015, EC 5.3.1.1). Catalysed by triosephosphate isomerase (TIM): IA203_06830.
1D-myo-Inositol 3-phosphate => 1-Phosphatidyl-1D-myo-inositol 3-phosphate. 1D-myo-Inositol 3-phosphate + CDP-diacylglycerol <=> 1-Phosphatidyl-1D-myo-inositol 3-phosphate + CMP (R13328, EC 2.7.8.-). Catalysed by phosphatidylinositol phosphate synthase: IA203_07180.
myo-Inositol 4-phosphate => myo-Inositol. myo-Inositol 4-phosphate + H2O <=> myo-Inositol + Orthophosphate (R01186, EC 3.1.3.25). Catalysed by myo-inositol-1(or 4)-monophosphatase: IA203_08005.
